# Vang02g15460 targets

Organism: Vigna angularis
Source: PlantRegMap
Method: promoter scan with the factor's binding motif, no further support

Genes with the motif in their promoter (1649):
Vang0002ss00250, Vang0002ss00370, Vang0002ss00410, Vang0002ss00450, Vang0002ss00490, Vang0002ss01310, Vang0002ss01460, Vang0002ss01580, Vang0002ss01590, Vang0002ss01610, Vang0002ss01790, Vang0002ss01890, Vang0002ss02090, Vang0002ss02100, Vang0002ss02190, Vang0002ss02210, Vang0004ss00010, Vang0004ss00260, Vang0004ss00350, Vang0004ss00490, Vang0004ss00650, Vang0004ss00690, Vang0004ss00740, Vang0004ss00920, Vang0004ss00930,
Vang0004ss01130, Vang0005s00200, Vang0005s00290, Vang0005s00570, Vang0005s00580, Vang0005s00600, Vang0005s00780, Vang0005s00840, Vang0005s00980, Vang0005s01100, Vang0005s01170, Vang0005s01480, Vang0005s01640, Vang0005s01870, Vang0010ss00140, Vang0010ss00600, Vang0010ss01220, Vang0010ss01230, Vang0010ss01380, Vang0010ss01630, Vang0010ss02020, Vang0010ss02200, Vang0010ss02360, Vang0010ss02550, Vang0010ss02870,
Vang0010ss03250, Vang0013ss00230, Vang0013ss00450, Vang0013ss00700, Vang0013ss00830, Vang0013ss00920, Vang0016ss00240, Vang0016ss00360, Vang0017s00310, Vang0017s00370, Vang0017s00520, Vang0017s00630, Vang0017s00720, Vang0017s00800, Vang0017s01010, Vang0017s01140, Vang0021ss00200, Vang0021ss00540, Vang0021ss00610, Vang0021ss00650, Vang0021ss00690, Vang0021ss00950, Vang0021ss01100, Vang0021ss01150, Vang0021ss01390,
Vang0021ss01490, Vang0021ss01730, Vang0021ss01740, Vang0021ss01800, Vang0021ss01820, Vang0021ss01930, Vang0021ss01960, Vang0021ss02180, Vang0021ss02280, Vang0021ss02760, Vang0021ss02850, Vang0022ss00070, Vang0022ss00130, Vang0022ss00160, Vang0022ss00270, Vang0022ss00330, Vang0022ss00470, Vang0022ss00520, Vang0022ss00580, Vang0022ss00590, Vang0022ss00750, Vang0022ss00870, Vang0022ss00960, Vang0022ss01020, Vang0022ss01120,
Vang0022ss01140, Vang0022ss01220, Vang0022ss01350, Vang0022ss01380, Vang0022ss01760, Vang0022ss01810, Vang0022ss01830, Vang0022ss02010, Vang0022ss02020, Vang0022ss02050, Vang0022ss02630, Vang0022ss02950, Vang0022ss03220, Vang0022ss03280, Vang0022ss03310, Vang0022ss03450, Vang0022ss03560, Vang0022ss03650, Vang0022ss03670, Vang0022ss03710, Vang0022ss03730, Vang0022ss03950, Vang0022ss03970, Vang0022ss04080, Vang0022ss04310,
Vang0022ss04340, Vang0022ss04540, Vang0022ss04810, Vang0026ss00330, Vang0027ss00050, Vang0027ss00060, Vang0027ss00110, Vang0027ss00180, Vang0027ss00260, Vang0027ss00550, Vang0027ss00890, Vang0029ss00060, Vang0029ss00150, Vang0029ss00350, Vang0029ss00380, Vang0029ss00400, Vang0029ss00450, Vang0029ss00530, Vang0029ss00830, Vang0030ss00020, Vang0030ss00240, Vang0032ss00150, Vang0032ss00300, Vang0032ss00310, Vang0032ss00370,
Vang0032ss00420, Vang0032ss00490, Vang0032ss00660, Vang0032ss00730, Vang0032ss01070, Vang0032ss01740, Vang0032ss02030, Vang0032ss02450, Vang0032ss02500, Vang0033ss00160, Vang0033ss00530, Vang0033ss00630, Vang0033ss01230, Vang0033ss01500, Vang0033ss01510, Vang0033ss01690, Vang0033ss01790, Vang0038s00300, Vang0039ss00110, Vang0039ss00150, Vang0039ss00500, Vang0039ss00560, Vang0039ss00840, Vang0039ss01020, Vang0039ss01210,
Vang0039ss01650, Vang0041s00050, Vang0041s00070, Vang0041s00080, Vang0041s00290, Vang0041s00360, Vang0041s00380, Vang0041s00430, Vang0041s00470, Vang0041s00560, Vang0041s00630, Vang0041ss00020, Vang0041ss00150, Vang0041ss00210, Vang0041ss00340, Vang0041ss00390, Vang0041ss00440, Vang0041ss00490, Vang0041ss00800, Vang0041ss00850, Vang0045ss00840, Vang0045ss01050, Vang0045ss01550, Vang0045ss01720, Vang0045ss01740,
Vang0051s00170, Vang0051s00440, Vang0052ss00130, Vang0052ss00370, Vang0053ss00030, Vang0053ss00080, Vang0053ss00140, Vang0053ss00160, Vang0053ss00180, Vang0053ss00330, Vang0057s00400, Vang0057s00520, Vang0057s00540, Vang0057ss00560, Vang0057ss00710, Vang0057ss00940, Vang0057ss00960, Vang0057ss01120, Vang0057ss01150, Vang0057ss01270, Vang0057ss01650, Vang0057ss01670, Vang0057ss01790, Vang0057ss02230, Vang0058ss00510,
Vang0058ss00590, Vang0058ss00600, Vang0062ss00180, Vang0062ss00250, Vang0062ss00300, Vang0062ss00330, Vang0062ss00390, Vang0062ss00440, Vang0062ss00670, Vang0063ss00160, Vang0063ss00220, Vang0063ss00300, Vang0063ss00620, Vang0064ss00050, Vang0064ss00060, Vang0064ss00250, Vang0064ss00350, Vang0064ss00360, Vang0064ss00710, Vang0064ss00790, Vang0065s00140, Vang0065s00220, Vang0065s00260, Vang0065s00320, Vang0065s00340,
Vang0065s00450, Vang0065s00520, Vang0065s00540, Vang0065ss00090, Vang0066ss00120, Vang0069ss00180, Vang0069ss00250, Vang0069ss00330, Vang0069ss00460, Vang0069ss00470, Vang0069ss00520, Vang0069ss00540, Vang0069ss00750, Vang0069ss00890, Vang0069ss01040, Vang0069ss02220, Vang0070s00130, Vang0070s00180, Vang0070s00340, Vang0070s00400, Vang0070s00510, Vang0070s00620, Vang0070s00630, Vang0070s00720, Vang0071ss00090,
Vang0071ss00130, Vang0071ss00250, Vang0071ss01030, Vang0071ss01100, Vang0071ss01110, Vang0076s00220, Vang0076s00410, Vang0076s00520, Vang0082s00440, Vang0084s00010, Vang0084s00170, Vang0084s00220, Vang0084s00320, Vang0087s00030, Vang0087s00180, Vang0087s00430, Vang0087s00440, Vang0087s00450, Vang0087s00470, Vang0090s00160, Vang0090s00220, Vang0090s00390, Vang0103s00030, Vang0103s00200, Vang0103s00210,
Vang0103s00240, Vang0103s00270, Vang0109s00120, Vang0109s00210, Vang0109s00590, Vang0110s00240, Vang0110s00340, Vang0110s00380, Vang0110s00410, Vang0112s00050, Vang0112s00220, Vang0112s00350, Vang0114s00200, Vang0121s00030, Vang0121s00110, Vang0121s00570, Vang0121s00580, Vang0121s00740, Vang0126s00020, Vang0126s00250, Vang0126s00260, Vang0126s00300, Vang0134s00040, Vang0134s00170, Vang0134s00180,
Vang0134s00390, Vang0134s00630, Vang0134s00690, Vang0137s00030, Vang0137s00100, Vang0143s00130, Vang0143s00140, Vang0145s00170, Vang0145s00700, Vang0145s00750, Vang0145s00780, Vang0148s00140, Vang0148s00180, Vang0149s00120, Vang0149s00190, Vang0149s00260, Vang0156s00220, Vang0156s00490, Vang0159s00330, Vang0159s00410, Vang0159s00440, Vang0159s00450, Vang0159s00490, Vang0159s00520, Vang0162s00090,
Vang0162s00160, Vang0162s00170, Vang0162s00250, Vang0162s00360, Vang0164s00160, Vang0164s00260, Vang0164s00270, Vang0164s00310, Vang0164s00410, Vang0171s00110, Vang0171s00180, Vang0172s00170, Vang0172s00420, Vang0172s00490, Vang0172s00500, Vang0172s00570, Vang0173s00040, Vang0173s00080, Vang0173s00120, Vang0173s00210, Vang0173s00240, Vang0174s00170, Vang0174s00330, Vang0175s00030, Vang0179s00040,
Vang0179s00060, Vang0179s00160, Vang0179s00250, Vang0182s00030, Vang0182s00240, Vang0182s00300, Vang0182s00400, Vang0182s00520, Vang0182s00720, Vang0183s00070, Vang0184s00010, Vang0184s00150, Vang0184s00220, Vang0184s00250, Vang0184s00290, Vang0189s00210, Vang0189s00260, Vang0190s00080, Vang0190s00110, Vang0190s00320, Vang0191s00210, Vang0191s00240, Vang0196s00030, Vang0196s00060, Vang0196s00210,
Vang0197s00210, Vang0197s00230, Vang0198s00070, Vang0198s00340, Vang01g00300, Vang01g00880, Vang01g01080, Vang01g01220, Vang01g01320, Vang01g01660, Vang01g01680, Vang01g01710, Vang01g01860, Vang01g02740, Vang01g02760, Vang01g02940, Vang01g03060, Vang01g03220, Vang01g03310, Vang01g03730, Vang01g03800, Vang01g03850, Vang01g03870, Vang01g04090, Vang01g04140,
Vang01g04380, Vang01g04470, Vang01g04480, Vang01g05420, Vang01g05480, Vang01g05650, Vang01g05690, Vang01g05870, Vang01g06020, Vang01g06070, Vang01g06080, Vang01g06180, Vang01g06710, Vang01g07050, Vang01g07110, Vang01g07450, Vang01g07470, Vang01g07610, Vang01g07770, Vang01g07920, Vang01g08450, Vang01g08480, Vang01g08650, Vang01g08870, Vang01g08910,
Vang01g09090, Vang01g09160, Vang01g09170, Vang01g09270, Vang01g09850, Vang01g10000, Vang01g10100, Vang01g10140, Vang01g10150, Vang01g10390, Vang01g10620, Vang01g10820, Vang01g10970, Vang01g10980, Vang01g11290, Vang01g11660, Vang01g11720, Vang01g12280, Vang01g12580, Vang01g12630, Vang01g12650, Vang01g12810, Vang01g12820, Vang01g13170, Vang01g13290,
Vang01g13410, Vang01g13460, Vang01g13760, Vang01g14320, Vang01g14650, Vang01g14660, Vang01g14920, Vang01g15240, Vang01g15250, Vang01g15300, Vang01g15340, Vang01g15390, Vang01g15400, Vang01g15490, Vang01g15850, Vang01g16010, Vang01g16060, Vang01g16230, Vang01g16440, Vang01g16650, Vang01g16980, Vang01g17010, Vang01g17020, Vang01g17130, Vang01g17600,
Vang01g17680, Vang01g17820, Vang01g17840, Vang01g18110, Vang01g18380, Vang01g18420, Vang01g18660, Vang01g18690, Vang01g18710, Vang01g18830, Vang01g18870, Vang01g18960, Vang01g19020, Vang01g19410, Vang0200s00250, Vang0200s00260, Vang0203s00210, Vang0203s00260, Vang0203s00340, Vang0204s00120, Vang0204s00360, Vang0205s00130, Vang0205s00200, Vang0206s00180, Vang0206s00320,
Vang0214s00110, Vang0214s00140, Vang0214s00190, Vang0216s00020, Vang0216s00220, Vang0216s00230, Vang0216s00260, Vang0216s00460, Vang0217s00120, Vang0217s00300, Vang0217s00320, Vang0221s00080, Vang0221s00230, Vang0221s00330, Vang0228s00030, Vang0228s00080, Vang0228s00310, Vang0228s00320, Vang0229s00080, Vang0229s00110, Vang0229s00390, Vang0236s00170, Vang0238s00070, Vang0248s00070, Vang0248s00140,
Vang0250s00100, Vang0250s00160, Vang0250s00190, Vang0254s00110, Vang0254s00170, Vang0255s00050, Vang0255s00090, Vang0255s00110, Vang0255s00170, Vang0256s00030, Vang0256s00190, Vang0260s00070, Vang0260s00180, Vang0262s00050, Vang0262s00180, Vang0263s00020, Vang0268s00140, Vang0272s00260, Vang0278s00020, Vang0286s00060, Vang0286s00080, Vang0291s00040, Vang0293s00090, Vang02g00220, Vang02g00330,
Vang02g00400, Vang02g00480, Vang02g00610, Vang02g00690, Vang02g00710, Vang02g00810, Vang02g01340, Vang02g01520, Vang02g02400, Vang02g02490, Vang02g02560, Vang02g02890, Vang02g03160, Vang02g03490, Vang02g03510, Vang02g03600, Vang02g03620, Vang02g03660, Vang02g03730, Vang02g03820, Vang02g04310, Vang02g04820, Vang02g04940, Vang02g05270, Vang02g05280,
Vang02g05600, Vang02g05700, Vang02g05710, Vang02g05770, Vang02g05830, Vang02g06020, Vang02g06080, Vang02g06250, Vang02g06300, Vang02g06350, Vang02g06510, Vang02g06590, Vang02g06640, Vang02g06740, Vang02g07120, Vang02g07300, Vang02g07310, Vang02g07840, Vang02g08020, Vang02g08120, Vang02g08360, Vang02g08480, Vang02g08590, Vang02g08710, Vang02g08740,
Vang02g09210, Vang02g09450, Vang02g09570, Vang02g09620, Vang02g09850, Vang02g09890, Vang02g10180, Vang02g10280, Vang02g10330, Vang02g10340, Vang02g10660, Vang02g11090, Vang02g11400, Vang02g11480, Vang02g11780, Vang02g12010, Vang02g12130, Vang02g12180, Vang02g12190, Vang02g12550, Vang02g12590, Vang02g12750, Vang02g13110, Vang02g13200, Vang02g13540,
Vang02g14010, Vang02g14120, Vang02g14220, Vang02g14590, Vang02g14750, Vang02g14960, Vang02g15110, Vang02g15410, Vang02g15470, Vang02g15500, Vang02g15670, Vang02g15690, Vang02g15770, Vang02g15800, Vang02g15810, Vang0300s00170, Vang0304s00070, Vang0304s00230, Vang0309s00110, Vang0309s00120, Vang0309s00190, Vang0312s00090, Vang0313s00010, Vang0313s00040, Vang0313s00060,
Vang0313s00160, Vang0313s00170, Vang0318s00050, Vang0319s00050, Vang0319s00080, Vang0319s00150, Vang0322s00060, Vang0322s00080, Vang0322s00100, Vang0326s00020, Vang0326s00040, Vang0326s00060, Vang0326s00090, Vang0332s00040, Vang0332s00080, Vang0333s00160, Vang0335s00020, Vang0336s00100, Vang0337s00160, Vang0345s00130, Vang0345s00200, Vang0346s00080, Vang0346s00130, Vang0347s00010, Vang0349s00030,
Vang0349s00050, Vang0349s00140, Vang0349s00150, Vang0349s00160, Vang0349s00230, Vang0351s00130, Vang0351s00140, Vang0351s00170, Vang0363s00020, Vang0363s00030, Vang0363s00130, Vang0367s00010, Vang0367s00050, Vang0370s00050, Vang0370s00120, Vang0374s00130, Vang0374s00180, Vang0378s00050, Vang0380s00080, Vang0387s00010, Vang0387s00030, Vang0387s00040, Vang0387s00220, Vang0387s00230, Vang0388s00050,
Vang0393s00060, Vang0394s00070, Vang0395s00100, Vang0397s00180, Vang03g00100, Vang03g00350, Vang03g00970, Vang03g01270, Vang03g01330, Vang03g01450, Vang03g01490, Vang03g01640, Vang03g02150, Vang03g02290, Vang03g02350, Vang03g02440, Vang03g03160, Vang03g03190, Vang03g03880, Vang03g04000, Vang03g04050, Vang03g04140, Vang03g04430, Vang03g04500, Vang03g04510,
Vang03g04570, Vang03g04750, Vang03g05410, Vang03g05640, Vang03g05700, Vang03g06040, Vang03g06160, Vang03g06310, Vang03g06350, Vang03g06430, Vang03g06850, Vang03g06930, Vang03g07000, Vang03g07050, Vang03g07130, Vang03g07140, Vang03g07410, Vang03g07850, Vang03g07880, Vang03g07980, Vang03g08220, Vang03g08260, Vang03g08430, Vang03g08520, Vang03g08740,
Vang03g08950, Vang03g09010, Vang03g09180, Vang03g09360, Vang03g09400, Vang03g09510, Vang03g09730, Vang03g09980, Vang03g10100, Vang03g10220, Vang03g10370, Vang03g10500, Vang03g10590, Vang03g10700, Vang03g10860, Vang03g11120, Vang03g11170, Vang03g11370, Vang03g11600, Vang03g12020, Vang03g12530, Vang03g12540, Vang03g12680, Vang03g12760, Vang03g12800,
Vang03g13020, Vang03g13160, Vang03g13290, Vang03g13340, Vang03g13830, Vang03g13900, Vang03g14300, Vang03g14320, Vang03g14350, Vang03g14400, Vang03g14540, Vang03g14560, Vang03g14720, Vang03g14740, Vang03g14930, Vang03g15020, Vang03g15030, Vang03g15060, Vang03g15190, Vang03g15310, Vang03g15470, Vang03g15570, Vang03g15700, Vang03g15780, Vang03g15810,
Vang03g16230, Vang03g16320, Vang03g16650, Vang03g16660, Vang03g16680, Vang03g16940, Vang03g17220, Vang03g17360, Vang03g18040, Vang03g18230, Vang0404s00050, Vang0404s00110, Vang0407s00030, Vang0407s00130, Vang0407s00180, Vang0408s00060, Vang0408s00110, Vang0411s00100, Vang0412s00030, Vang0419s00030, Vang0419s00180, Vang0441s00080, Vang0447s00060, Vang0452s00050, Vang0452s00070,
Vang0452s00120, Vang0461s00050, Vang0471s00090, Vang0472s00010, Vang0476s00060, Vang0477s00010, Vang0477s00020, Vang0477s00100, Vang0481s00020, Vang0481s00030, Vang0481s00040, Vang0488s00020, Vang0496s00070, Vang0496s00090, Vang0496s00140, Vang0497s00080, Vang04g00310, Vang04g00380, Vang04g00500, Vang04g00650, Vang04g00680, Vang04g00790, Vang04g00800, Vang04g00840, Vang04g00860,
Vang04g00960, Vang04g01330, Vang04g01550, Vang04g02030, Vang04g02370, Vang04g02650, Vang04g02660, Vang04g02670, Vang04g02910, Vang04g02930, Vang04g02940, Vang04g03550, Vang04g03790, Vang04g03860, Vang04g04110, Vang04g04130, Vang04g04350, Vang04g04430, Vang04g04700, Vang04g04770, Vang04g04800, Vang04g04890, Vang04g05070, Vang04g05080, Vang04g05180,
Vang04g05340, Vang04g05390, Vang04g05560, Vang04g05590, Vang04g05910, Vang04g05960, Vang04g06030, Vang04g06240, Vang04g06310, Vang04g06860, Vang04g06930, Vang04g07030, Vang04g07220, Vang04g07320, Vang04g07460, Vang04g07470, Vang04g07630, Vang04g07640, Vang04g07740, Vang04g08290, Vang04g08430, Vang04g08760, Vang04g08770, Vang04g09270, Vang04g09390,
Vang04g09410, Vang04g09520, Vang04g09870, Vang04g09970, Vang04g10080, Vang04g10110, Vang04g10250, Vang04g10260, Vang04g10450, Vang04g10510, Vang04g10520, Vang04g10530, Vang04g10720, Vang04g10810, Vang04g10920, Vang04g11050, Vang04g11100, Vang04g11250, Vang04g11360, Vang04g11600, Vang04g11740, Vang04g12020, Vang04g12420, Vang04g12450, Vang04g12770,
Vang04g12950, Vang04g13070, Vang04g13290, Vang04g13330, Vang04g13430, Vang04g13540, Vang04g13760, Vang04g14060, Vang04g14100, Vang04g14190, Vang04g14200, Vang04g14480, Vang04g14760, Vang04g15210, Vang04g15320, Vang04g15340, Vang04g15390, Vang04g15430, Vang04g15540, Vang04g16020, Vang04g16460, Vang04g16500, Vang04g16800, Vang04g16970, Vang04g17080,
Vang04g17330, Vang04g17460, Vang04g17500, Vang04g17540, Vang04g17680, Vang04g17930, Vang0505s00090, Vang0505s00140, Vang0510s00010, Vang0510s00040, Vang0522s00050, Vang0523s00060, Vang0529s00090, Vang0531s00060, Vang0537s00090, Vang0541s00080, Vang0545s00010, Vang0548s00010, Vang0549s00010, Vang0558s00020, Vang0570s00090, Vang0576s00020, Vang0577s00030, Vang0577s00090, Vang0578s00010,
Vang0578s00100, Vang0595s00060, Vang0597s00010, Vang0597s00030, Vang05g00070, Vang05g00160, Vang05g00280, Vang05g00610, Vang05g00640, Vang05g00790, Vang05g00940, Vang05g00950, Vang05g00970, Vang05g01100, Vang05g01640, Vang05g01670, Vang05g01920, Vang05g02030, Vang05g02060, Vang05g02450, Vang05g02550, Vang05g02890, Vang05g03220, Vang05g03260, Vang05g03760,
Vang05g04100, Vang05g04440, Vang05g04530, Vang05g04600, Vang05g04610, Vang05g04640, Vang05g04750, Vang05g04910, Vang05g05260, Vang05g05340, Vang05g05500, Vang05g05650, Vang05g05890, Vang05g05920, Vang05g05950, Vang05g06000, Vang05g06040, Vang05g06140, Vang05g06670, Vang05g06820, Vang05g06870, Vang05g06980, Vang05g07020, Vang05g07060, Vang05g07430,
Vang05g07510, Vang05g07530, Vang05g07580, Vang05g07950, Vang05g08000, Vang05g08090, Vang05g08240, Vang05g08600, Vang05g09140, Vang05g09150, Vang05g09230, Vang05g09260, Vang05g09320, Vang05g09460, Vang05g09480, Vang05g10320, Vang05g10390, Vang05g10420, Vang05g10460, Vang05g10520, Vang05g10530, Vang0607s00020, Vang0607s00070, Vang0609s00020, Vang0610s00020,
Vang0618s00010, Vang0618s00030, Vang0626s00090, Vang0635s00040, Vang0640s00020, Vang0643s00020, Vang0645s00020, Vang0652s00010, Vang0653s00010, Vang0654s00040, Vang0657s00010, Vang0672s00020, Vang0674s00060, Vang0684s00030, Vang0698s00020, Vang06g00170, Vang06g00450, Vang06g00460, Vang06g00730, Vang06g00920, Vang06g01010, Vang06g01060, Vang06g01070, Vang06g01110, Vang06g01250,
Vang06g01310, Vang06g02430, Vang06g02700, Vang06g02760, Vang06g02770, Vang06g03270, Vang06g03960, Vang06g04010, Vang06g04050, Vang06g04200, Vang06g04350, Vang06g04610, Vang06g04640, Vang06g05070, Vang06g05090, Vang06g05310, Vang06g05420, Vang06g05620, Vang06g06070, Vang06g06090, Vang06g06150, Vang06g06230, Vang06g06540, Vang06g06640, Vang06g06820,
Vang06g06880, Vang06g06940, Vang06g07010, Vang06g07020, Vang06g07070, Vang06g07110, Vang06g07310, Vang06g07430, Vang06g07550, Vang06g07610, Vang06g07640, Vang06g07650, Vang06g07920, Vang06g07990, Vang06g08030, Vang06g08560, Vang06g08660, Vang06g08680, Vang06g08820, Vang06g08920, Vang06g09220, Vang06g09470, Vang06g09610, Vang06g09700, Vang06g09720,
Vang06g09750, Vang06g09800, Vang06g09820, Vang06g10350, Vang06g10370, Vang06g10730, Vang06g10820, Vang06g10850, Vang06g11110, Vang06g11280, Vang06g11290, Vang06g11310, Vang06g11580, Vang06g11780, Vang06g12060, Vang06g12100, Vang06g12110, Vang06g12270, Vang06g12310, Vang06g12390, Vang06g12940, Vang06g13010, Vang06g13170, Vang06g13280, Vang06g13390,
Vang06g13550, Vang06g13570, Vang06g13880, Vang06g14240, Vang06g14400, Vang06g14670, Vang06g14780, Vang06g14850, Vang06g14870, Vang06g15030, Vang06g15080, Vang06g15170, Vang06g15290, Vang06g15810, Vang06g16000, Vang06g16390, Vang06g16570, Vang06g16580, Vang06g16660, Vang06g16670, Vang06g16710, Vang06g16840, Vang06g17460, Vang06g17540, Vang06g17810,
Vang06g17880, Vang06g18170, Vang06g18250, Vang06g18550, Vang06g18580, Vang06g18940, Vang06g19210, Vang06g19260, Vang06g19440, Vang06g19510, Vang06g19670, Vang06g19730, Vang06g19780, Vang06g19840, Vang06g19910, Vang06g19990, Vang06g20040, Vang06g20050, Vang06g20260, Vang06g20280, Vang06g20310, Vang06g20610, Vang06g21080, Vang06g21230, Vang06g21470,
Vang06g21830, Vang06g22150, Vang06g22660, Vang06g22690, Vang06g22880, Vang06g23230, Vang06g23720, Vang06g23920, Vang06g23960, Vang06g24000, Vang06g24050, Vang06g24140, Vang06g24310, Vang06g24330, Vang06g24360, Vang06g24530, Vang06g24840, Vang06g25000, Vang06g25070, Vang06g25120, Vang06g25350, Vang06g25490, Vang06g25520, Vang06g25560, Vang06g25580,
Vang06g25690, Vang06g25790, Vang06g25970, Vang0706s00040, Vang0706s00060, Vang0711s00030, Vang0712s00030, Vang0716s00040, Vang0718s00060, Vang0726s00010, Vang0726s00030, Vang0733s00080, Vang0742s00020, Vang0744s00010, Vang0746s00060, Vang0752s00020, Vang0752s00050, Vang0763s00020, Vang0767s00010, Vang0767s00040, Vang0771s00090, Vang0775s00040, Vang0784s00040, Vang0788s00070, Vang0788s00090,
Vang07g00340, Vang07g01140, Vang07g01260, Vang07g01750, Vang07g01800, Vang07g01900, Vang07g01930, Vang07g02010, Vang07g02120, Vang07g02170, Vang07g02210, Vang07g02310, Vang07g02900, Vang07g02950, Vang07g03110, Vang07g03530, Vang07g03740, Vang07g04050, Vang07g04280, Vang07g04990, Vang07g05260, Vang07g05350, Vang07g05430, Vang07g05450, Vang07g05570,
Vang07g05760, Vang07g05910, Vang07g06100, Vang07g06130, Vang07g06310, Vang07g06420, Vang07g06550, Vang07g06700, Vang07g07140, Vang07g07190, Vang07g07420, Vang07g07590, Vang07g07620, Vang07g07690, Vang07g07880, Vang07g07940, Vang07g08160, Vang07g08170, Vang07g08350, Vang07g08440, Vang07g08640, Vang0804s00020, Vang0810s00010, Vang0816s00030, Vang0818s00050,
Vang0820s00010, Vang0823s00050, Vang0832s00010, Vang0833s00050, Vang0845s00030, Vang0862s00010, Vang0869s00030, Vang0869s00040, Vang0878s00010, Vang0881s00010, Vang0884s00030, Vang08g00020, Vang08g00360, Vang08g00540, Vang08g00590, Vang08g01230, Vang08g01270, Vang08g01360, Vang08g01660, Vang08g02100, Vang08g02110, Vang08g02230, Vang08g02250, Vang08g02310, Vang08g02330,
Vang08g02380, Vang08g02720, Vang08g02760, Vang08g02840, Vang08g02900, Vang08g03170, Vang08g03330, Vang08g03490, Vang08g03530, Vang08g03540, Vang08g03550, Vang08g03800, Vang08g03960, Vang08g04210, Vang08g04410, Vang08g04430, Vang08g04580, Vang08g04590, Vang08g04640, Vang08g05030, Vang08g05250, Vang08g05270, Vang08g05310, Vang08g05410, Vang08g05670,
Vang08g06020, Vang08g06090, Vang08g06310, Vang08g06370, Vang08g06530, Vang08g06610, Vang08g06760, Vang08g06970, Vang0905s00010, Vang0907s00030, Vang0911s00020, Vang0934s00020, Vang0949s00040, Vang0961s00030, Vang0968s00020, Vang0968s00040, Vang0984s00020, Vang0987s00040, Vang0987s00050, Vang0998s00040, Vang0999s00010, Vang09g00040, Vang09g00180, Vang09g00230, Vang09g00310,
Vang09g00350, Vang09g00580, Vang09g00740, Vang09g00820, Vang09g00900, Vang09g00960, Vang09g01050, Vang09g01130, Vang09g01140, Vang09g01240, Vang09g01390, Vang09g01910, Vang09g01930, Vang09g02030, Vang09g02120, Vang09g02540, Vang09g02660, Vang09g02680, Vang09g02880, Vang09g02970, Vang09g03060, Vang09g03250, Vang09g03480, Vang09g03640, Vang09g03670,
Vang09g03900, Vang09g03980, Vang09g04590, Vang09g04810, Vang09g04930, Vang09g04950, Vang09g05040, Vang09g05130, Vang09g05360, Vang09g05630, Vang09g05710, Vang09g05750, Vang09g06310, Vang09g06380, Vang09g06530, Vang09g06540, Vang09g06650, Vang09g06710, Vang09g06760, Vang09g06900, Vang09g06970, Vang09g07090, Vang09g07160, Vang09g07200, Vang09g07620,
Vang09g07660, Vang09g07960, Vang09g07970, Vang09g08550, Vang09g08750, Vang09g08810, Vang09g08830, Vang09g08920, Vang09g09000, Vang09g09120, Vang09g09160, Vang1012s00010, Vang1017s00010, Vang1021s00040, Vang1027s00020, Vang1027s00030, Vang1053s00030, Vang1092s00020, Vang1097s00020, Vang10g00330, Vang10g00390, Vang10g00490, Vang10g00500, Vang10g00590, Vang10g01090,
Vang10g01180, Vang10g01770, Vang10g01920, Vang10g02410, Vang10g02430, Vang10g02580, Vang10g02860, Vang10g03340, Vang10g03450, Vang10g04000, Vang10g04060, Vang10g04470, Vang10g04720, Vang10g04800, Vang10g05060, Vang10g05370, Vang10g05430, Vang10g05530, Vang10g05600, Vang10g05850, Vang10g05860, Vang10g05930, Vang10g05960, Vang10g06080, Vang10g06250,
Vang10g06280, Vang10g06570, Vang1112s00010, Vang1112s00030, Vang1133s00010, Vang1160s00010, Vang1168s00010, Vang1181s00010, Vang11g00190, Vang11g00360, Vang11g00470, Vang11g00530, Vang11g00570, Vang11g00720, Vang11g00730, Vang11g00740, Vang11g00750, Vang11g01060, Vang11g01070, Vang11g01180, Vang11g01260, Vang11g01320, Vang11g01830, Vang11g01850, Vang11g01950,
Vang11g02070, Vang11g02080, Vang11g02250, Vang11g02520, Vang11g02590, Vang11g02610, Vang11g02690, Vang11g02970, Vang11g02990, Vang11g03120, Vang11g03750, Vang11g03760, Vang11g03770, Vang11g03950, Vang11g03970, Vang11g04090, Vang11g04140, Vang11g04530, Vang11g04730, Vang11g04980, Vang11g05070, Vang11g05090, Vang11g05100, Vang11g05230, Vang11g05260,
Vang11g05710, Vang11g05810, Vang11g05830, Vang11g05930, Vang11g06070, Vang11g06530, Vang11g06660, Vang11g06940, Vang11g07000, Vang11g07090, Vang11g07310, Vang11g07380, Vang11g07570, Vang11g07600, Vang11g07660, Vang11g07780, Vang11g07910, Vang11g07980, Vang11g08160, Vang11g08270, Vang11g08480, Vang11g08800, Vang11g08860, Vang11g09140, Vang11g09190,
Vang11g09310, Vang11g09650, Vang11g09710, Vang11g09770, Vang11g09800, Vang11g09920, Vang11g09940, Vang11g10190, Vang11g10450, Vang11g10460, Vang11g10860, Vang11g11070, Vang11g11680, Vang11g11950, Vang11g11970, Vang11g12090, Vang11g12100, Vang11g12220, Vang11g12370, Vang11g12400, Vang11g12470, Vang11g12500, Vang11g12720, Vang11g13160, Vang11g13520,
Vang11g13730, Vang11g14030, Vang11g14080, Vang11g14130, Vang11g14310, Vang11g14320, Vang11g14330, Vang11g14410, Vang11g14720, Vang11g14740, Vang11g14770, Vang11g14780, Vang11g14930, Vang11g14950, Vang11g14960, Vang11g15250, Vang11g15290, Vang11g15350, Vang11g15440, Vang11g15450, Vang11g15510, Vang11g15740, Vang11g15860, Vang11g15880, Vang11g15890,
Vang11g15940, Vang11g15970, Vang11g16460, Vang11g16950, Vang11g16980, Vang11g17540, Vang11g17910, Vang11g17920, Vang11g18240, Vang11g18320, Vang11g18350, Vang11g18740, Vang11g18770, Vang1572s00010, Vang1593s00010, Vang1813s00010, Vang1922s00010, Vang1943s00010, Vang1946s00010, Vang2017s00010, Vang2037s00010, Vang2038s00010, Vang2134s00010, Vang3113s00010
